Organism: Zea mays NC358
Source: MaizeGDB_E2P2_NC358 E2P2 pathway table (computationally predicted pathway/genome database)

Reaction steps:
1. ATP + β-D-fructofuranose 6-phosphate => H+ + ADP + β-D-fructofuranose 1,6-bisphosphate (EC 2.7.1.11)
   enzyme: 6-phosphofructokinase, encoded by Zm00037ab005340, Zm00037ab041260, Zm00037ab048520, Zm00037ab099380, Zm00037ab121170, Zm00037ab127170, Zm00037ab154710, Zm00037ab175320, Zm00037ab275270, Zm00037ab288600, Zm00037ab297790, Zm00037ab338360, Zm00037ab341380, Zm00037ab354420, Zm00037ab380930, Zm00037ab429510
2. β-D-fructofuranose 6-phosphate + diphosphate => H+ + phosphate + β-D-fructofuranose 1,6-bisphosphate (EC 2.7.1.90)
   enzyme: diphosphate--fructose-6-phosphate 1-phosphotransferase, encoded by Zm00037ab014720, Zm00037ab014730, Zm00037ab043260, Zm00037ab054550, Zm00037ab154700, Zm00037ab190530, Zm00037ab255530, Zm00037ab284430, Zm00037ab313510, Zm00037ab325850, Zm00037ab357070, Zm00037ab358460, Zm00037ab375650, Zm00037ab382120, Zm00037ab385830, Zm00037ab412720
3. β-D-fructofuranose 1,6-bisphosphate <=> glycerone phosphate + D-glyceraldehyde 3-phosphate (EC 4.1.2.13)
   enzyme: fructose-bisphosphate aldolase, encoded by Zm00037ab062820, Zm00037ab126430, Zm00037ab144860, Zm00037ab159610, Zm00037ab172840, Zm00037ab202990, Zm00037ab338890, Zm00037ab369190, Zm00037ab390410, Zm00037ab412430
   follows step 1
4. glycerone phosphate <=> D-glyceraldehyde 3-phosphate (EC 5.3.1.1)
   enzyme: triose-phosphate isomerase, encoded by Zm00037ab018460, Zm00037ab050930, Zm00037ab061970, Zm00037ab086150, Zm00037ab103620, Zm00037ab124540, Zm00037ab128840, Zm00037ab264220, Zm00037ab323460, Zm00037ab324060, Zm00037ab340000, Zm00037ab349850, Zm00037ab371660, Zm00037ab439750
5. D-glyceraldehyde 3-phosphate + phosphate + NAD+ <=> H+ + 3-phospho-D-glyceroyl phosphate + NADH (EC 1.2.1.12)
   enzyme: glyceraldehyde-3-phosphate dehydrogenase (phosphorylating), encoded by Zm00037ab016110, Zm00037ab081190, Zm00037ab110070, Zm00037ab128930, Zm00037ab174410, Zm00037ab185370, Zm00037ab209410, Zm00037ab235680, Zm00037ab249150, Zm00037ab264800, Zm00037ab428960, Zm00037ab429060, Zm00037ab429120
   follows step 3
6. 3-phospho-D-glyceroyl phosphate + ADP <=> 3-phospho-D-glycerate + ATP (EC 2.7.2.3)
   enzyme: phosphoglycerate kinase, encoded by Zm00037ab047420, Zm00037ab151420, Zm00037ab235550, Zm00037ab296090, Zm00037ab356850
7. D-glyceraldehyde 3-phosphate + NADP+ + H2O => 2 H+ + 3-phospho-D-glycerate + NADPH (EC 1.2.1.9)
   enzyme: glyceraldehyde-3-phosphate dehydrogenase (NADP(+)), encoded by Zm00037ab180810
   follows step 4
8. 3-phospho-D-glycerate <=> 2-phospho-D-glycerate (EC 5.4.2.12)
   enzyme: phosphoglycerate mutase (2,3-diphosphoglycerate-independent), encoded by Zm00037ab016100, Zm00037ab030910, Zm00037ab138220, Zm00037ab150520, Zm00037ab213390, Zm00037ab254010, Zm00037ab292670, Zm00037ab372760, Zm00037ab414860
   follows step 6
9. 2-phospho-D-glycerate <=> phosphoenolpyruvate + H2O (EC 4.2.1.11)
   enzyme: phosphopyruvate hydratase, encoded by Zm00037ab000350, Zm00037ab011930, Zm00037ab026920, Zm00037ab090870, Zm00037ab098680, Zm00037ab211250, Zm00037ab267330, Zm00037ab309430, Zm00037ab315650, Zm00037ab382050, Zm00037ab401550
10. H+ + phosphoenolpyruvate + ADP => pyruvate + ATP (EC 2.7.1.40)
   enzyme: pyruvate kinase, encoded by Zm00037ab024220, Zm00037ab052490, Zm00037ab060800, Zm00037ab066430, Zm00037ab129330, Zm00037ab158690, Zm00037ab169480, Zm00037ab198730, Zm00037ab305750, Zm00037ab394140, Zm00037ab410280, Zm00037ab438870

Genes (107): Zm00037ab005340, Zm00037ab041260, Zm00037ab048520, Zm00037ab099380, Zm00037ab121170, Zm00037ab127170, Zm00037ab154710, Zm00037ab175320, Zm00037ab275270, Zm00037ab288600, Zm00037ab297790, Zm00037ab338360, Zm00037ab341380, Zm00037ab354420, Zm00037ab380930, Zm00037ab429510, Zm00037ab014720, Zm00037ab014730, Zm00037ab043260, Zm00037ab054550, Zm00037ab154700, Zm00037ab190530, Zm00037ab255530, Zm00037ab284430, Zm00037ab313510, Zm00037ab325850, Zm00037ab357070, Zm00037ab358460, Zm00037ab375650, Zm00037ab382120, Zm00037ab385830, Zm00037ab412720, Zm00037ab062820, Zm00037ab126430, Zm00037ab144860, Zm00037ab159610, Zm00037ab172840, Zm00037ab202990, Zm00037ab338890, Zm00037ab369190, Zm00037ab390410, Zm00037ab412430, Zm00037ab018460, Zm00037ab050930, Zm00037ab061970, Zm00037ab086150, Zm00037ab103620, Zm00037ab124540, Zm00037ab128840, Zm00037ab264220, Zm00037ab323460, Zm00037ab324060, Zm00037ab340000, Zm00037ab349850, Zm00037ab371660, Zm00037ab439750, Zm00037ab016110, Zm00037ab081190, Zm00037ab110070, Zm00037ab128930, Zm00037ab174410, Zm00037ab185370, Zm00037ab209410, Zm00037ab235680, Zm00037ab249150, Zm00037ab264800, Zm00037ab428960, Zm00037ab429060, Zm00037ab429120, Zm00037ab047420, Zm00037ab151420, Zm00037ab235550, Zm00037ab296090, Zm00037ab356850, Zm00037ab180810, Zm00037ab016100, Zm00037ab030910, Zm00037ab138220, Zm00037ab150520, Zm00037ab213390, Zm00037ab254010, Zm00037ab292670, Zm00037ab372760, Zm00037ab414860, Zm00037ab000350, Zm00037ab011930, Zm00037ab026920, Zm00037ab090870, Zm00037ab098680, Zm00037ab211250, Zm00037ab267330, Zm00037ab309430, Zm00037ab315650, Zm00037ab382050, Zm00037ab401550, Zm00037ab024220, Zm00037ab052490, Zm00037ab060800, Zm00037ab066430, Zm00037ab129330, Zm00037ab158690, Zm00037ab169480, Zm00037ab198730, Zm00037ab305750, Zm00037ab394140, Zm00037ab410280, Zm00037ab438870

The pathway described above is: glycolysis IV (plant cytosol)

Identifier: PWY-1042
Synonyms: glycolysis 4
Pathway class: Glycolysis
Linked pathways: β-D-fructofuranose 6-phosphate -> sucrose degradation III (sucrose invertase)
Evidence in the reference record: computational

Summary (from the reference record of this pathway):
General Background Glycolysis, which was first studied as a pathway for the utilization of glucose, is one of the components of central metabolism, the other two being the pentose phosphate pathway and the TCA cycle II (plants and fungi). As such, its functioning is essential under all conditions of growth because it produces six (β-D-glucose 6-phosphate, β-D-fructofuranose 6-phosphate, glycerone phosphate, 3-phospho-D-glycerate, phosphoenolpyruvate, and pyruvate) of the 13 precursor metabolites that are the starting materials for the biosynthesis of building blocks for macromolecules and other needed small molecules. Glycolysis can be found, if at least in part, in all organisms. Glycolysis has evolved as a catabolic anaerobic pathway that fulfills two essential functions: i) it oxidizes hexoses to generate ATP, reductants and pyruvate, and ii) it is an amphibolic pathway (pathway that involves both catabolism and anabolism) because it can reversibly produce hexoses from various low-molecular weight molecules. Because various degradation pathways feed into glycolysis at many different points, glycolysis or portions of it run in the forward or reverse direction, depending on the carbon source being utilized, in order to satisfy the cell's need for precursor metabolites. This switching of direction is possible because all but two of the enzymatic reactions comprising glycolysis are reversible, and the conversions catalyzed by the two exceptions are rendered functionally reversible by other enzymes (fructose-1,6-bisphosphatase I and phosphoenolpyruvate synthetase) that catalyze different irreversible reactions flowing in the opposite direction. About This Pathway In plants, glycolysis is the predominant pathway fueling respiration (see TCA cycle I (prokaryotic)) because, unlike animal mitochondria, plant mitochondria rarely respire fatty acids. In plants, this pathway occurs in two different subcellular locations: the cytosol and plastids, which are the sites of sucrose degradation III (sucrose invertase) and starch degradation I, respectively. Whereas the plastidic glycolysis pathway (see glycolysis I (from glucose 6-phosphate)) is identical to the conventional microbial glycolysis, the cytosolic pathway (i.e. this pathway) is slightly modified. These pathways can interact with one another though the action of highly selective transporters present in the inner plastid envelope. In chloroplasts in the dark, as well as in plastids of non-photosynthetic tissues, the primary function of glycolysis I (from glucose 6-phosphate) is the degradation of starch to generate carbon skeletons, reductants and ATP for anabolic pathways such as that of fatty acid biosynthesis initiation I via pyruvate decarboxylation to acetyl CoA. In the cytosol, the same products are generated from the degradation of sucrose. In the cytosol, there are two alternative reactions to the plastidic pathway: EC 2.7.1.90 and EC 1.2.1.9. The former represents an alternative to EC 2.7.1.11; this reaction utilizes diphosphate rather than ATP to convert β-D-fructofuranose 6-phosphate to β-D-fructofuranose 1,6-bisphosphate. The plant cytosol lacks soluble inorganic alkaline pyrophosphatases (PPiases) and, consequently, contains higher concentrations of diphosphate (up to 0.3 mM ). It has been proposed that the utilization of pyrophosphate rather than that of ATP in glycolysis is favored under nutritional Pi deprivation or oxygen deficiency [PMID 15012287]. The latter reaction, EC 1.2.1.9, provides a bypass between D-glyceraldehyde 3-phosphate and 3-phospho-D-glycerate, which allows for their conversion without phosphorylation by a non-phosphorylating glyceraldehyde 3-P dehydrogenase [PMID 15012287, 16927206]. This reaction produces NADPH but not ATP.
